# Vesicle trafficking > multi-pathway trafficking regulation > target membrane fusion > SNARE membrane fusion complexes > Qc-type SNARE components > SFT12-group component

Organism: Cucumis sativus
Source: MapMan bin assignment (MapMan store resource 536)

Genes assigned to this bin (1):
- csav3_3g047800

Identifier: 22.5.3.1.4.5
Parent bin: Vesicle trafficking > multi-pathway trafficking regulation > target membrane fusion > SNARE membrane fusion complexes > Qc-type SNARE components
